One subsystem of EMBL GEMs Acidithrix ferrooxidans Py F3, a genome-scale metabolic model of Acidithrix ferrooxidans Py F3: 50 reactions and 2 genes.
The model file names no subsystems; reactions are grouped by the subsystem or pathway that their identifiers have in BiGG, VMH, KEGG or MetaCyc, so a group may be only a fragment of its pathway.

reaction | equation | compartment | EC | gene rule | PMID
LalaDgluMdap (tripeptide) transport via diffusion (extracellular to periplasm) | L-alanine-D-glutamate-meso-2,6-diaminoheptanedioate [extracellular space] ⇌ L-alanine-D-glutamate-meso-2,6-diaminoheptanedioate [periplasm] | several | - | - | -
LalaDgluMdapDala (pentapeptide) transport via diffusion (extracellular to periplasm) | L-alanine-D-glutamate-meso-2,6-diaminoheptanedioate-D-alanine [extracellular space] ⇌ L-alanine-D-glutamate-meso-2,6-diaminoheptanedioate-D-alanine [periplasm] | several | - | - | -
Acetate transport via diffusion (extracellular to periplasm) | Acetate [extracellular space] ⇌ Acetate [periplasm] | several | - | WP_052606315.1 | -
Agmatine transport via diffusion (extracellular to periplasm) | Agmatine [extracellular space] ⇌ Agmatine [periplasm] | several | - | - | -
GlcNAc-anhMurNAc transport via diffusion (extracellular to periplasm) | N-Acetyl-D-glucosamine(anhydrous)N-Acetylmuramic acid [extracellular space] ⇌ N-Acetyl-D-glucosamine(anhydrous)N-Acetylmuramic acid [periplasm] | several | - | - | -
Arsenite transport via diffusion (extracellular to periplasm) | Arsenite [extracellular space] ⇌ Arsenite [periplasm] | several | - | - | -
Butyrate transport via diffusion (extracellular to periplasm) | Butyrate (n-C4:0) [extracellular space] ⇌ Butyrate (n-C4:0) [periplasm] | several | - | WP_052606315.1 | -
Calcium (Ca+2) transport via diffusion (extracellular to periplasm) | Calcium [extracellular space] ⇌ Calcium [periplasm] | several | 3.6.3.8 | WP_052606315.1 | -
Cadmium (Cd+2) transport via diffusion (extracellular to periplasm) | Cadmium [extracellular space] ⇌ Cadmium [periplasm] | several | - | WP_052606315.1 | -
L-Cysteinylglycine transport via diffusion (extracellular to periplasm) | Cys-Gly [extracellular space] ⇌ Cys-Gly [periplasm] | several | - | - | -
Chloride (Cl-1) transport via diffusion (extracellular to periplasm) | Chloride [extracellular space] ⇌ Chloride [periplasm] | several | - | WP_052606315.1 | -
CO2 transport via diffusion (extracellular to periplasm) | CO2 [extracellular space] ⇌ CO2 [periplasm] | several | - | WP_052606315.1 | -
Cobalt (Co+2) transport via diffusion (extracellular to periplasm) | Co2+ [extracellular space] ⇌ Co2+ [periplasm] | several | - | WP_052606315.1 | -
D-Alanine transport via diffusion (extracellular to periplasm) | D-Alanine [extracellular space] ⇌ D-Alanine [periplasm] | several | - | - | -
D-arabinose transport via diffusion (extracellular to periplasm) | D Arabinose [extracellular space] ⇌ D Arabinose [periplasm] | several | - | WP_052604965.1 | -
Decanoate transport via diffusion (extracellular to periplasm) | Decanoate (n-C10:0) [extracellular space] ⇌ Decanoate (n-C10:0) [periplasm] | several | - | - | -
Ethanol transport via diffusion (extracellular to periplasm) | Ethanol [extracellular space] ⇌ Ethanol [periplasm] | several | - | WP_052606315.1 | -
Iron (II) transport via diffusion (extracellular to periplasm) | Fe2+ [extracellular space] ⇌ Fe2+ [periplasm] | several | - | WP_052606315.1 | -
Iron (III) transport via diffusion (extracellular to periplasm) | Fe3+ [extracellular space] ⇌ Fe3+ [periplasm] | several | - | WP_052606315.1 | -
Formate transport via diffusion (extracellular to periplasm) | Formate [extracellular space] ⇌ Formate [periplasm] | several | - | WP_052606315.1 | -
Glycero-3-phosphoethanolamine transport via diffusion (extracellular to periplasm) | Sn-Glycero-3-phosphoethanolamine [extracellular space] ⇌ Sn-Glycero-3-phosphoethanolamine [periplasm] | several | - | - | -
D-glucuronat transport via diffusion (extracellular to periplasm) | D-Glucuronate [extracellular space] ⇌ D-Glucuronate [periplasm] | several | - | WP_052606315.1 | -
Glycerol transport via diffusion (extracellular to periplasm) | Glycerol [extracellular space] ⇌ Glycerol [periplasm] | several | - | WP_052606315.1 | -
H2O transport via diffusion (extracellular to periplasm) | H2O [extracellular space] ⇌ H2O [periplasm] | several | - | WP_052606315.1 (can also be spontaneous) | -
Hydrogen transport via diffusion (extracellular to periplasm) | H2 [extracellular space] ⇌ H2 [periplasm] | several | - | WP_052606315.1 | -
Proton transport via diffusion (extracellular to periplasm) | H+ [extracellular space] ⇌ H+ [periplasm] | several | - | WP_052606315.1 | -
Hypoxanthine transport via diffusion (extracellular to periplasm) | Hypoxanthine [extracellular space] ⇌ Hypoxanthine [periplasm] | several | - | WP_052606315.1 | -
L-isoleucine transport via diffusion (extracellular to periplasm) | L-Isoleucine [extracellular space] ⇌ L-Isoleucine [periplasm] | several | - | WP_052606315.1 | -
Potassium transport via diffusion (extracellular to periplasm) | Potassium [extracellular space] ⇌ Potassium [periplasm] | several | - | WP_052606315.1 | -
L-leucine transport via diffusion (extracellular to periplasm) | L-Leucine [extracellular space] ⇌ L-Leucine [periplasm] | several | - | WP_052606315.1 | -
L-lysine transport via diffusion (extracellular to periplasm) | L-Lysine [extracellular space] ⇌ L-Lysine [periplasm] | several | - | WP_052606315.1 | -
Methanol transport via diffusion (extracellular to periplasm) | Methanol [extracellular space] ⇌ Methanol [periplasm] | several | - | WP_052606315.1 | -
Magnesium (Mg+2) transport via diffusion (extracellular to periplasm) | Magnesium [extracellular space] ⇌ Magnesium [periplasm] | several | - | WP_052606315.1 | -
Manganese (Mn+2) transport via diffusion (extracellular to periplasm) | Mn2+ [extracellular space] ⇌ Mn2+ [periplasm] | several | - | WP_052606315.1 | -
Molybdate transport via diffusion (extracellular to periplasm) | Molybdate [extracellular space] ⇌ Molybdate [periplasm] | several | - | WP_052606315.1 | -
Sodium transport via diffusion (extracellular to periplasm) | Sodium [extracellular space] ⇌ Sodium [periplasm] | several | - | WP_052606315.1 | -
Ammonia transport via diffusion (extracellular to periplasm) | Ammonium [extracellular space] ⇌ Ammonium [periplasm] | several | - | WP_052606315.1 (can also be spontaneous) | -
Nickel transport via diffusion (extracellular to periplasm) | Nickel [extracellular space] ⇌ Nickel [periplasm] | several | - | WP_052606315.1 | -
Nitrite transport via diffusion (extracellular to periplasm) | Nitrite [extracellular space] ⇌ Nitrite [periplasm] | several | - | WP_052606315.1 | -
Nitrate transport via diffusion (extracellular to periplasm) | Nitrate [extracellular space] ⇌ Nitrate [periplasm] | several | - | WP_052606315.1 | -
Octanoate transport via diffusion (extracellular to periplasm) | Octanoate (n-C8:0) [extracellular space] ⇌ Octanoate (n-C8:0) [periplasm] | several | - | - | -
Phenethylacetaldehyde transport via diffusion (extracellular to periplasm) | Phenylacetaldehyde [extracellular space] ⇌ Phenylacetaldehyde [periplasm] | several | - | - | -
Phosphate transport via diffusion (extracellular to periplasm) | Phosphate [extracellular space] ⇌ Phosphate [periplasm] | several | - | WP_052606315.1 | -
Propionate transport via diffusion | Propionate (n-C3:0) [extracellular space] ⇌ Propionate (n-C3:0) [periplasm] | several | - | WP_052606315.1 | -
L-Prolinylglycine transport via diffusion (extracellular to periplasm) | L-Prolinylglycine [extracellular space] ⇌ L-Prolinylglycine [periplasm] | several | - | - | -
Putrescine transport via diffusion (extracellular to periplasm) | Putrescine [extracellular space] ⇌ Putrescine [periplasm] | several | - | - | -
Pyruvate transport via diffusion (extracellular to periplasm) | Pyruvate [extracellular space] ⇌ Pyruvate [periplasm] | several | - | WP_052606315.1 | -
Sulfate transport via diffusion (extracellular to periplasm) | Sulfate [extracellular space] ⇌ Sulfate [periplasm] | several | - | WP_052606315.1 | -
L-valine transport via diffusion (extracellular to periplasm) | L-Valine [extracellular space] ⇌ L-Valine [periplasm] | several | - | WP_052606315.1 | -
Zinc (Zn+2) transport via diffusion (extracellular to periplasm) | Zinc [extracellular space] ⇌ Zinc [periplasm] | several | - | WP_052606315.1 | -

Genes: WP_052606315.1, WP_052604965.1

Subsystem: Transport, Outer Membrane Porin